# Longevity regulating pathway - multiple species - Polypterus senegalus (gray bichir)
KEGG pathway psex04213
Organism: Polypterus senegalus (gray bichir) (Eukaryotes > Animals > Fishes > other Actinopterygii)
Projected from a reference pathway through KEGG orthologs, so not all of it need apply to this organism.
Class: Organismal Systems > Aging

Aging is a complex process of accumulation of molecular, cellular, and organ damage, leading to loss of function and increased vulnerability to disease and death. Despite the complexity of aging, recent work has shown that dietary restriction (DR) and genetic down-regulation of nutrient-sensing pathways, namely IIS (insulin/insulin-like growth factor signalling) and TOR (target-of- rapamycin) can substantially increase healthy life span of laboratory model organisms. These nutrient signaling pathways are conserved in various organisms. In worms, flies, and mammals, DR reduces signalling through IIS/TOR pathways, deactivating the PI3K/Akt/TOR intracellular signalling cascade and consequently activating the antiaging FOXO family transcription factor(s). In yeast, the effects of DR on life- span extension are associated with reduced activities of the TOR/Sch9 and Ras/PKA pathways and require the serine-threonine kinase Rim15 and transcription factors Gis1 and Msn2/4. These transcription factors (FOXO, DAF-16, Gis1, and Msn2/4) transactivate genes involved in resistance to oxidative stress, energy metabolism, DNA damage repair, glucose metabolism, autophagy and protection of proteins by chaperones.

Interactions and regulation (reference wiring, genes placed by orthology):
* ins/120542969 [INS] activates 120537652 [INSR].
* 120537652 [INSR] activates irs1/irs2b.
* irs1/irs2b activates pik3cd group (pik3cd, pik3cb, pik3ca, pik3r3b, pik3r1, pik3r2, 120525111 [PIK3CA_B_D]).
* pik3cd group activates Phosphatidylinositol-3,4,5-trisphosphate.
* Phosphatidylinositol-3,4,5-trisphosphate activates akt3a/akt2.
* akt3a/akt2 activates adcy3a group (adcy3a, adcy5, adcy6a, adcy7, adcy8, adcy9a, 120529518 [ADCY1], 120515751 [ADCY2], 120524043 [ADCY4]).
* akt3a/akt2 inhibits foxo1a/120525527 [FOXO3] by phosphorylation.
* akt3a/akt2 activates mtor/rptor/akt1s1 by phosphorylation.
* akt3a/akt2 indirectly activates prkaa1 group (prkaa1, prkaa2, prkab1a, prkag2a, 120515229 [PRKAB], 120524852 [PRKAG], 120531235 [PRKAG]).
* adcy3a group activates 3',5'-Cyclic AMP.
* 3',5'-Cyclic AMP activates prkacba/120541109 [PKA].
* prkacba/120541109 [PKA] inhibits foxo1a/120525527 [FOXO3] by phosphorylation.
* foxo1a/120525527 [FOXO3] induces expression of sod2, cat and atg5.
* prkaa1 group inhibits mtor/rptor/akt1s1.
* mtor/rptor/akt1s1 activates 120531529 [RPS6KB]/120538075 [RPS6KB] by phosphorylation.
* igf1 activates 120541537 [IGF1R].
* 120541537 [IGF1R] activates nras group (nras, 120523258 [HRAS], 120534191 [KRAS], 120542190 [KRAS]).
* nras group activates pik3cd group.
* ins/igf1/120542969 [INS] activates 120541537 [IGF1R].
* 120541537 [IGF1R] activates irs1 and pik3cd group.
* irs1 activates pik3cd group.
* akt3a/akt2 inhibits 120525527 [FOXO3] by phosphorylation.
* akt3a/akt2 activates mtor/rptor by phosphorylation.
* 120525527 [FOXO3] induces expression of sod2/sod1 and cryaba group (cryaba, 120535924 [HSPA1_6_8], 120538038 [HSPA1_6_8], 120538039 [HSPA1_6_8], 120538043 [HSPA1_6_8]).
* mtor/rptor activates 120531529 [RPS6KB]/120538075 [RPS6KB] by phosphorylation.
* mtor/rptor inhibits eif4ebp2.
* eif4ebp2 induces expression of sod2/sod1 and cryaba group.
* sirt1 activates foxo1a/120525527 [FOXO3].
* prkaa1 group inhibits mtor/rptor.
* 120517306 [HDAC1_2]/120525557 [HDAC1_2] indirectly inhibits sirt1.
* 120537652 [INSR] activates irs1 and pik3cb group (pik3cd, pik3cb, pik3ca, 120525111 [PIK3CA_B_D]).
* irs1 activates pik3cb group.
* pik3cb group activates Phosphatidylinositol-3,4,5-trisphosphate.
* 120531529 [RPS6KB]/120538075 [RPS6KB] inhibits foxa2/120539788 [FOXA2].
* foxa2/120539788 [FOXA2] induces expression of sod2 and cat.
* 120525527 [FOXO3] induces expression of sod2 and cat.
* sirt1 activates 120525527 [FOXO3].

Genes:
* 120525111: phosphatidylinositol-4,5-bisphosphate 3-kinase catalytic subunit alpha/beta/delta [K00922; EC 2.7.1.153]
* pik3cd (120530839): phosphatidylinositol 4,5-bisphosphate 3-kinase catalytic subunit delta isoform [K00922; EC 2.7.1.153]
* pik3cb (120530887): phosphatidylinositol 4,5-bisphosphate 3-kinase catalytic subunit beta isoform [K00922; EC 2.7.1.153]
* pik3ca (120532592): phosphatidylinositol 4,5-bisphosphate 3-kinase catalytic subunit alpha isoform [K00922; EC 2.7.1.153]
* pik3r3b (120514216): phosphoinositide-3-kinase, regulatory subunit 3b (gamma) isoform X1 [K02649]
* pik3r1 (120532558): phosphatidylinositol 3-kinase regulatory subunit alpha isoform X1 [K02649]
* pik3r2 (120537570): phosphatidylinositol 3-kinase regulatory subunit beta [K02649]
* 120523258: GTPase HRas [K02833]
* 120535924: heat shock cognate 71 kDa protein-like [K03283]
* 120538038: heat shock 70 kDa protein [K03283]
* 120538039: heat shock 70 kDa protein-like isoform X1 [K03283]
* 120538043: heat shock 70 kDa protein-like [K03283]
* clpb (120523936): ATP-dependent Clp protease ATP-binding subunit ClpB [K03695]
* cat (120523232): catalase [K03781; EC 1.11.1.6]
* prkacba (120514851): protein kinase, cAMP-dependent, catalytic, beta a isoform X1 [K04345; EC 2.7.11.11]
* 120541109: protein kinase A [K04345; EC 2.7.11.11]
* akt3a (120516788): RAC-gamma serine/threonine-protein kinase [K04456; EC 2.7.11.1]
* akt2 (120538705): RAC-beta serine/threonine-protein kinase isoform X1 [K04456; EC 2.7.11.1]
* ins (120517688): insulin [K04526]
* 120542969: insulin [K04526]
* 120537652: insulin receptor-like [K04527; EC 2.7.10.1]
* sod2 (120516374): superoxide dismutase [Mn], mitochondrial [K04564; EC 1.15.1.1]
* sod1 (120523518): superoxide dismutase, Cu-Zn family [K04565; EC 1.15.1.1]
* 120531529: ribosomal protein S6 kinase beta [K04688; EC 2.7.11.1]
* 120538075: ribosomal protein S6 kinase beta [K04688; EC 2.7.11.1]
* 120541537: insulin-like growth factor 1 receptor [K05087; EC 2.7.10.1]
* igf1 (120534262): insulin-like growth factor I [K05459]
* 120517306: histone deacetylase 1/2 [K06067; EC 3.5.1.98]
* 120525557: histone deacetylase 1/2 [K06067; EC 3.5.1.98]
* irs2b (120524638): insulin receptor substrate 2 [K07187]
* prkaa1 (120527340): 5'-AMP-activated protein kinase catalytic subunit alpha-1 isoform X1 [K07198; EC 2.7.11.31]
* prkaa2 (120543504): 5'-AMP-activated protein kinase catalytic subunit alpha-2 [K07198; EC 2.7.11.31]
* 120515229: 5'-AMP-activated protein kinase, regulatory beta subunit [K07199]
* prkab1a (120540681): 5'-AMP-activated protein kinase subunit beta-1a isoform X1 [K07199]
* 120524852: 5'-AMP-activated protein kinase, regulatory gamma subunit [K07200]
* prkag2a (120529860): 5'-AMP-activated protein kinase subunit gamma-2a isoform X1 [K07200]
* 120531235: 5'-AMP-activated protein kinase, regulatory gamma subunit [K07200]
* foxo1a (120524028): forkhead box protein O1-A [K07201]
* mtor (120530980): serine/threonine-protein kinase mTOR [K07203; EC 2.7.11.1]
* rptor (120518173): regulatory-associated protein of mTOR isoform X1 [K07204]
* 120534191: GTPase KRas [K07827]
* 120542190: GTPase KRas [K07827]
* nras (120526283): GTPase NRas [K07828]
* foxa2 (120525629): forkhead box protein A2 isoform X1 [K08035]
* 120539788: forkhead box protein A4-A-like [K08035]
* 120529518: adenylate cyclase 1 [K08041; EC 4.6.1.1]
* 120515751: adenylate cyclase 2 [K08042; EC 4.6.1.1]
* adcy3a (120526110): adenylate cyclase type 3 isoform X1 [K08043; EC 4.6.1.1]
* 120524043: adenylate cyclase 4 [K08044; EC 4.6.1.1]
* adcy5 (120530718): adenylate cyclase type 5 [K08045; EC 4.6.1.1]
* adcy6a (120524822): adenylate cyclase type 6 [K08046; EC 4.6.1.1]
* adcy7 (120535204): adenylate cyclase type 7 isoform X1 [K08047; EC 4.6.1.1]
* adcy8 (120529809): adenylate cyclase type 8 isoform X1 [K08048; EC 4.6.1.1]
* adcy9a (120543008): adenylate cyclase type 9 [K08049; EC 4.6.1.1]
* atg5 (120525498): autophagy protein 5 isoform X1 [K08339]
* 120525527: forkhead box protein O3-like [K09408]
* cryaba (120535814): crystallin, alpha B [K09542]
* sirt1 (120514614): NAD-dependent protein deacetylase sirtuin-1 [K11411; EC 2.3.1.286]
* irs1 (120533058): insulin receptor substrate 1-B [K16172]
* akt1s1 (120542348): uncharacterized protein akt1s1 [K16184]
* eif4ebp2 (120541290): eukaryotic translation initiation factor 4E binding protein 2 [K18644]
